LPS core biosynthesis in Brevundimonas aurantiaca

Class: Bacterial outer membrane biogenesis. Proteins placed by automatic annotation (unreviewed entries).

Member: D-glycero-beta-D-manno-heptose 1-phosphate adenylyltransferase (EC 2.7.7.70); D-glycero-beta-D-manno-heptose-7-phosphate kinase (EC 2.7.1.167). Genes: hldE (GGQ93_002556, A0A7W9C8B5)
  D-glycero-beta-D-manno-heptose 1-phosphate + ATP + H(+) = ADP-D-glycero-beta-D-manno-heptose + diphosphate [RHEA:27465]
  D-glycero-beta-D-manno-heptose 7-phosphate + ATP = D-glycero-beta-D-manno-heptose 1,7-bisphosphate + ADP + H(+) [RHEA:27473]
Member: lipid IVA 3-deoxy-D-manno-octulosonic acid transferase (EC 2.4.99.12). Genes: GGQ93_000167 (A0A7W9F6Y8)
  lipid IVA (E. coli) + CMP-3-deoxy-beta-D-manno-octulosonate = alpha-Kdo-(2->6)-lipid IVA (E. coli) + CMP + H(+) [RHEA:28066]
